Mycolic acid biosynthesis - Nakamurella sp. PAMC28650
KEGG pathway naka00074
Organism: Nakamurella sp. PAMC28650 (Prokaryotes > Bacteria > Actinomycetota > Nakamurella)
The steps and any description are KEGG's general ones. This genome's genes are matched to them by orthology.
Class: Metabolism > Lipid metabolism

Mycolic acids are alpha-alkyl, beta-hydroxy long-chain fatty acids, which are essential components of the cell walls of mycobacteria and related bacteria such as Nocardia and Rhodococcus. The structures of mycolic acids are composed of a meromycolic chain and an alpha-branch. Functional groups and carbon chain lengths vary depending on the genus, species and strain levels of bacteria. Corynebacteria also synthesize mycolic acids, called corynomycolic acids, which are shorter and less modified than mycobacterial mycolic acids. In mycobacteria, the biosynthetic pathway starts with de novo synthesis and elongation of fatty acids by FAS I and FAS II, respectively. FAS II products undergo further elongation, desaturation and modification to produce meromycolic acids, while carboxylation of very-long-chain acyl-CoA further elongated by FAS I yields carboxyacyl-CoA (alpha-branch). Mycolic beta-ketoester formed by condensation of the activated meromycolic chain and the carboxylated acyl chain, upon reduction, leads to the mature mycolate, TMM (trehalose monomycolate). Mycolyltransferase (Ag85) then catalyzes the transfer of a mycolate from TMM to the cell wall arabinogalactan and to other TMMs to form mAGP and TDM (trehalose dimycolate), respectively.

## Reactions
- Acetyl-CoA => Malonyl-CoA. ATP + Acetyl-CoA + HCO3- <=> ADP + Orthophosphate + Malonyl-CoA (R00742, EC 6.4.1.2). Catalysed by acetyl-CoA/propionyl-CoA/long-chain acyl-CoA carboxylase, biotin carboxylase, biotin carboxyl carrier protein: H7F38_21030; acetyl-CoA/propionyl-CoA carboxylase carboxyl transferase subunit: H7F38_18530.
- Malonyl-CoA + Acyl-carrier protein => Malonyl-[acyl-carrier protein]. Malonyl-CoA + Acyl-carrier protein <=> CoA + Malonyl-[acyl-carrier protein] (R01626, EC 2.3.1.39). Catalysed by [acyl-carrier-protein] S-malonyltransferase: H7F38_18510.
- Long-chain trans-2-enoyl-[acyl-carrier protein] => Long-chain acyl-[acyl-carrier protein]. Long-chain acyl-[acyl-carrier protein] + NAD+ <=> Long-chain trans-2-enoyl-[acyl-carrier protein] + NADH + H+ (R13261, EC 1.3.1.118). Catalysed by meromycolic acid enoyl-[acyl-carrier protein] reductase: fabI (H7F38_17340).
- Very-long-chain trans-2-enoyl-[acyl-carrier protein] => Very-long-chain acyl-[acyl-carrier protein]. Very-long-chain acyl-[acyl-carrier protein] + NAD+ <=> Very-long-chain trans-2-enoyl-[acyl-carrier protein] + NADH + H+ (R13265, EC 1.3.1.118). Catalysed by meromycolic acid enoyl-[acyl-carrier protein] reductase: fabI.
- Ultra-long-chain mono-unsaturated trans-2-enoyl-[acyl-carrier protein] => Ultra-long-chain mono-unsaturated acyl-[acyl-carrier protein]. Ultra-long-chain mono-unsaturated acyl-[acyl-carrier protein] + NAD+ <=> Ultra-long-chain mono-unsaturated trans-2-enoyl-[acyl-carrier protein] + NADH + H+ (R13269, EC 1.3.1.118). Catalysed by meromycolic acid enoyl-[acyl-carrier protein] reductase: fabI.
- Ultra-long-chain di-unsaturated trans-2-enoyl-[acyl-carrier protein] => Ultra-long-chain di-unsaturated acyl-[acyl-carrier protein]. Ultra-long-chain di-unsaturated acyl-[acyl-carrier protein] + NAD+ <=> Ultra-long-chain di-unsaturated trans-2-enoyl-[acyl-carrier protein] + NADH + H+ (R13273, EC 1.3.1.118). Catalysed by meromycolic acid enoyl-[acyl-carrier protein] reductase: fabI.
- Very-long-chain acyl-CoA => Very-long-chain alpha-carboxyacyl-CoA. ATP + Very-long-chain acyl-CoA + HCO3- <=> ADP + Orthophosphate + Very-long-chain alpha-carboxyacyl-CoA (R13256, EC 6.4.1.-). Catalysed by acetyl-CoA/propionyl-CoA/long-chain acyl-CoA carboxylase, biotin carboxylase, biotin carboxyl carrier protein: H7F38_21030; propionyl-CoA/long-chain acyl-CoA carboxylase carboxyl transferase subunit: H7F38_21020.
- Apo-[acyl-carrier protein] => Acyl-carrier protein. CoA + Apo-[acyl-carrier protein] <=> Adenosine 3',5'-bisphosphate + Acyl-carrier protein (R01625, EC 2.7.8.7). Catalysed by holo-[acyl-carrier protein] synthase: H7F38_10395.

## Other genes on the map
- H7F38_06270: acyl-ACP desaturase [K03921; EC 1.14.19.2, 1.14.19.11, 1.14.19.26]
